Tetrahydrobiopterin biosynthesis in Zosterops lateralis melanops

Class: Cofactor biosynthesis. Proteins placed by automatic annotation (unreviewed entries).

Other members. Genes: ENSZLMG00000012843.1 (A0A8D2PXJ8)
